Aliivibrio_sp__A24_bc68__testmultiplegenomes_RAST_fbamodel_SEED_model (TheMEMOLab/SalmonMicrobialGenomeAtlas_SMGA): Carbon fixation in photosynthetic organisms
Organism: Aliivibrio sp.
3 reactions and 4 genes.
The model file names no subsystems; reactions are grouped by the subsystem or pathway that their identifiers have in BiGG, VMH, KEGG or MetaCyc, so a group may be only a fragment of its pathway.

1. Sedoheptulose 1,7-bisphosphate D-glyceraldehyde-3-phosphate-lyase (rxn01334_c0), EC 4.1.2.-, 4.1.2.13
   Sedoheptulose 1,7-bisphosphate <-> Glycerone-phosphate + D-Erythrose4-phosphate  (cytosol_0)
   Genes: Aliivibrio_sp._A24_bc68__testmultiplegenomes.RAST.CDS.2426

2. D Fructose 6 phosphate D glyceraldehyde 3 phosphate glycolaldehyde transferase (rxn00785_c0), EC 2.2.1.1
   D-fructose-6-phosphate + Glyceraldehyde3-phosphate <-> D-Xylulose5-phosphate + D-Erythrose4-phosphate  (cytosol_0)
   Genes: Aliivibrio_sp._A24_bc68__testmultiplegenomes.RAST.CDS.2429 or Aliivibrio_sp._A24_bc68__testmultiplegenomes.RAST.CDS.3371

3. ATP:D-ribulose-5-phosphate 1-phosphotransferase (rxn01111_c0), EC 2.7.1.19
   ATP + D-Ribulose5-phosphate -> ADP + H+ + D-Ribulose 1,5-bisphosphate  (cytosol_0)
   Genes: Aliivibrio_sp._A24_bc68__testmultiplegenomes.RAST.CDS.2663

Genes: Aliivibrio_sp._A24_bc68__testmultiplegenomes.RAST.CDS.2426, Aliivibrio_sp._A24_bc68__testmultiplegenomes.RAST.CDS.2429, Aliivibrio_sp._A24_bc68__testmultiplegenomes.RAST.CDS.3371, Aliivibrio_sp._A24_bc68__testmultiplegenomes.RAST.CDS.2663